Organism: Brevibacillus fortis. Proteins placed by automatic annotation (unreviewed entries).

Member: 6-carboxytetrahydropterin synthase (EC 4.1.2.50). Genes: queD (C7R93_26040, A0A2P7ULK1)
  7,8-dihydroneopterin 3'-triphosphate + H2O = 6-carboxy-5,6,7,8-tetrahydropterin + triphosphate + acetaldehyde + 2 H(+) [RHEA:27966]
Member: 7-carboxy-7-deazaguanine synthase (EC 4.3.99.3). Genes: queE (C7R93_26035, A0A2P7ULT5)
  6-carboxy-5,6,7,8-tetrahydropterin + H(+) = 7-carboxy-7-carbaguanine + NH4(+) [RHEA:27974]
Member: 7-cyano-7-deazaguanine synthase (EC 6.3.4.20). Genes: queC (C7R93_26045, A0A2P7ULP8)
  7-carboxy-7-carbaguanine + NH4(+) + 2 ATP = 7-cyano-7-carbaguanine + 2 AMP + 2 diphosphate + 2 H(+) [RHEA:27982]

Pathway: 7-cyano-7-deazaguanine biosynthesis (purine metabolism) in Brevibacillus fortis.
